Bacterial cellulose biosynthesis in Nitrospirillum amazonense

Class: Glycan metabolism. Proteins placed by automatic annotation (unreviewed entries).

Member: cellulose synthase (UDP-forming) (EC 2.4.1.12). Genes: FBZ90_1195 (A0A560GPP6)
  [(1->4)-beta-D-glucosyl](n) + UDP-alpha-D-glucose = [(1->4)-beta-D-glucosyl](n+1) + UDP + H(+) [RHEA:19929]
